A KEGG organism pathway
Organism: Mycetohabitans endofungorum B60
Derived from the reference map by orthology, which does not show that the pathway is active here.
Only part of this genome's gene assignments is listed here.

## Reactions
- 4-Hydroxy-2-oxopentanoate => Acetaldehyde. Acetaldehyde + Pyruvate <=> 4-Hydroxy-2-oxopentanoate (R00750, EC 4.1.3.39). Catalysed by 4-hydroxy 2-oxovalerate aldolase: dmpG (IHE33_08410).
- Phenylacetic acid => Phenylacetyl-CoA. ATP + Phenylacetic acid + CoA <=> AMP + Diphosphate + Phenylacetyl-CoA (R02539, EC 6.2.1.30). Catalysed by phenylacetate-CoA ligase: paaF (IHE33_02145).
- Phenylacetyl-CoA => 2-(1,2-Epoxy-1,2-dihydrophenyl)acetyl-CoA. Phenylacetyl-CoA + Oxygen + NADPH + H+ <=> 2-(1,2-Epoxy-1,2-dihydrophenyl)acetyl-CoA + H2O + NADP+ (R09838, EC 1.14.13.149). Catalysed by ring-1,2-phenylacetyl-CoA epoxidase subunit PaaD: paaJ (IHE33_01190).

Name of this pathway: Phenylalanine metabolism - Mycetohabitans endofungorum B60
KEGG pathway menf00360
Class: Metabolism > Amino acid metabolism
